Organism: Fragaria vesca
Source: MapMan bin assignment (PLAZA 5.0)

Genes assigned to this bin (3):
- FvH4_4g08570
- FvH4_1g22220
- FvH4_2g05321

MapMan bin: Photosynthesis > photophosphorylation > photosystem II > photosynthetic acclimation > acclimation factor activities > light-responsive regulatory protein (SEP)
Identifier: 1.1.1.5.5.3
Parent bin: Photosynthesis > photophosphorylation > photosystem II > photosynthetic acclimation > acclimation factor activities
